Pathway: Vitamin B6 metabolism - Myotis lucifugus (little brown bat)
KEGG pathway mlf00750
Organism: Myotis lucifugus (little brown bat) (Eukaryotes > Animals > Mammals > Chiroptera)
Derived from the reference map by orthology, which does not show that the pathway is active here.
Class: Metabolism > Metabolism of cofactors and vitamins

## Reactions
2-Oxo-3-hydroxy-4-phosphobutanoate <=> O-Phospho-4-hydroxy-L-threonine. O-Phospho-4-hydroxy-L-threonine + 2-Oxoglutarate <=> 2-Oxo-3-hydroxy-4-phosphobutanoate + L-Glutamate (R05085, EC 2.6.1.52). Catalysed by phosphoserine aminotransferase: PSAT1 (102425002).
Pyridoxine phosphate => Pyridoxal phosphate. Pyridoxine phosphate + Oxygen <=> Hydrogen peroxide + Pyridoxal phosphate (R00278, EC 1.4.3.5). Catalysed by pyridoxamine 5'-phosphate oxidase: PNPO (102443232).
Pyridoxal => Pyridoxal phosphate. ATP + Pyridoxal <=> ADP + Pyridoxal phosphate (R00174, EC 2.7.1.35). Catalysed by pyridoxine kinase: PDXK (102422848).
Pyridoxal phosphate => Pyridoxal. Pyridoxal phosphate + H2O <=> Pyridoxal + Orthophosphate (R00173, EC 3.1.3.74). Catalysed by pyridoxal phosphatase: PDXP (102422828); pyridoxal phosphate phosphatase PHOSPHO2: PHOSPHO2 (102436199).
Pyridoxal => 4-Pyridoxate. Pyridoxal + Oxygen + H2O <=> 4-Pyridoxate + Hydrogen peroxide (R01709, EC 1.2.3.1). Catalysed by aldehyde oxidase: 102432042, 102432361, AOX1 (102434556).
Pyridoxine <=> Pyridoxal. Pyridoxine + Oxygen <=> Pyridoxal + Hydrogen peroxide (R01711, EC 1.4.3.5). Catalysed by pyridoxamine 5'-phosphate oxidase: PNPO.
Pyridoxine => Pyridoxine phosphate. ATP + Pyridoxine <=> ADP + Pyridoxine phosphate (R01909, EC 2.7.1.35). Catalysed by pyridoxine kinase: PDXK.
Pyridoxine phosphate => Pyridoxine. Pyridoxine + Orthophosphate <=> Pyridoxine phosphate + H2O (R01911, EC 3.1.3.74). Catalysed by pyridoxal phosphatase: PDXP; pyridoxal phosphate phosphatase PHOSPHO2: PHOSPHO2.
Pyridoxamine phosphate => Pyridoxal phosphate. Pyridoxamine phosphate + H2O + Oxygen <=> Pyridoxal phosphate + Ammonia + Hydrogen peroxide (R00277, EC 1.4.3.5). Catalysed by pyridoxamine 5'-phosphate oxidase: PNPO.
Pyridoxamine <=> Pyridoxal. Pyridoxamine + H2O + Oxygen <=> Pyridoxal + Ammonia + Hydrogen peroxide (R01710, EC 1.4.3.5). Catalysed by pyridoxamine 5'-phosphate oxidase: PNPO.
Pyridoxamine => Pyridoxamine phosphate. ATP + Pyridoxamine <=> ADP + Pyridoxamine phosphate (R02493, EC 2.7.1.35). Catalysed by pyridoxine kinase: PDXK.
Pyridoxamine phosphate => Pyridoxamine. Pyridoxamine + Orthophosphate <=> Pyridoxamine phosphate + H2O (R02494, EC 3.1.3.74). Catalysed by pyridoxal phosphatase: PDXP; pyridoxal phosphate phosphatase PHOSPHO2: PHOSPHO2.

## Compounds on the reference map, across all species
Pyridoxal phosphate; L-Glutamine; D-Ribose 5-phosphate; D-Glyceraldehyde 3-phosphate; Succinate semialdehyde; Pyridoxal; Glycolaldehyde; D-Erythrose 4-phosphate; Pyridoxine; Pyridoxamine; Pyridoxine phosphate; Pyridoxamine phosphate; 4-Pyridoxate; 4-Pyridoxolactone; 2-(Acetamidomethylene)succinate; 3-Hydroxy-2-methylpyridine-5-carboxylate; 4-Phospho-D-erythronate; 2-(Hydroxymethyl)-4-oxobutanoate; 3-Hydroxy-2-methylpyridine-4,5-dicarboxylate; 2-(Hydroxymethyl)-3-(acetamidomethylene)succinate; 3-Hydroxy-4-hydroxymethyl-2-methylpyridine-5-carboxylate; 2-Methyl-3-hydroxy-5-formylpyridine-4-carboxylate; Isopyridoxal; 5-Pyridoxolactone; 2-Oxo-3-hydroxy-4-phosphobutanoate; O-Phospho-4-hydroxy-L-threonine; 4-Hydroxy-L-threonine; 2-Amino-3-oxo-4-phosphonooxybutyrate; 3-Amino-2-oxopropyl phosphate

## Related pathways
Glycolysis / Gluconeogenesis; Pentose phosphate pathway; Glyoxylate and dicarboxylate metabolism; Butanoate metabolism; Thiamine metabolism
